Organism: Billgrantia endophytica. Proteins placed by automatic annotation (unreviewed entries).

Sub-pathway: AMP from IMP
Step 1 of 2: adenylosuccinate synthase (EC 6.3.4.4). Genes: purA (C1H69_16115, A0A2N7U0H1)
  IMP + L-aspartate + GTP = N(6)-(1,2-dicarboxyethyl)-AMP + GDP + phosphate + 2 H(+) [RHEA:15753]
Step 2 of 2: adenylosuccinate lyase (EC 4.3.2.2). Genes: C1H69_09590 (A0A2N7U563)
  N(6)-(1,2-dicarboxyethyl)-AMP = fumarate + AMP [RHEA:16853]
  (2S)-2-[5-amino-1-(5-phospho-beta-D-ribosyl)imidazole-4-carboxamido]succinate = 5-amino-1-(5-phospho-beta-D-ribosyl)imidazole-4-carboxamide + fumarate [RHEA:23920]

Not placed at a step:
Other members. Genes: purB (C1H69_00425, A0A2N7UEE2)

Pathway: AMP biosynthesis via de novo pathway (purine metabolism) in Billgrantia endophytica.
